baicalein degradation (hydrogen peroxide detoxification)

Organism: Zea mays M37W
Source: MaizeGDB_E2P2_M37W E2P2 pathway table (computationally predicted pathway/genome database)

Reactions in order:
1. baicalin + H2O => baicalein + D-glucopyranuronate (EC 3.2.1.167; RXN-11760)
   no enzyme is linked to this step in the database
2. baicalein + hydrogen peroxide => 6,7-dehydrobaicalein + 2 H2O (EC 1.11.1.7; RXN-14240)
   enzyme: peroxidase, encoded by Zm00032ab001710, Zm00032ab004630, Zm00032ab010250, Zm00032ab010260, Zm00032ab010270, Zm00032ab010480, Zm00032ab018360, Zm00032ab018380, Zm00032ab018390, Zm00032ab018400, Zm00032ab021030, Zm00032ab022540, Zm00032ab024790, Zm00032ab026150, Zm00032ab037770, Zm00032ab044940, Zm00032ab044950, Zm00032ab049260, Zm00032ab060520, Zm00032ab060530, Zm00032ab060540, Zm00032ab070270, Zm00032ab070640, Zm00032ab078680, Zm00032ab078690, Zm00032ab078710, Zm00032ab078720, Zm00032ab083340, Zm00032ab085980, Zm00032ab092320, Zm00032ab099020, Zm00032ab105770, Zm00032ab113150, Zm00032ab113170, Zm00032ab113190, Zm00032ab114470, Zm00032ab114480, Zm00032ab121120, Zm00032ab131940, Zm00032ab132280, Zm00032ab133570, Zm00032ab133580, Zm00032ab133600, Zm00032ab134630, Zm00032ab134660, Zm00032ab142710, Zm00032ab144230, Zm00032ab144250, Zm00032ab155030, Zm00032ab161930, Zm00032ab173570, Zm00032ab186620, Zm00032ab201100, Zm00032ab201600, Zm00032ab201610, Zm00032ab212250, Zm00032ab214880, Zm00032ab215740, Zm00032ab221710, Zm00032ab230000, Zm00032ab231800, Zm00032ab232670, Zm00032ab233710, Zm00032ab233730, Zm00032ab233740, Zm00032ab233750, Zm00032ab233770, Zm00032ab246940, Zm00032ab246950, Zm00032ab247000, Zm00032ab247010, Zm00032ab248960, Zm00032ab259850, Zm00032ab262900, Zm00032ab269960, Zm00032ab275550, Zm00032ab288010, Zm00032ab292550, Zm00032ab292980, Zm00032ab294100, Zm00032ab294120, Zm00032ab303980, Zm00032ab304550, Zm00032ab304560, Zm00032ab310930, Zm00032ab310950, Zm00032ab310970, Zm00032ab310980, Zm00032ab318120, Zm00032ab330320, Zm00032ab330430, Zm00032ab336790, Zm00032ab340950, Zm00032ab343810, Zm00032ab343820, Zm00032ab343830, Zm00032ab343850, Zm00032ab343880, Zm00032ab343900, Zm00032ab345500, Zm00032ab345510, Zm00032ab345520, Zm00032ab345560, Zm00032ab347260, Zm00032ab348100, Zm00032ab348420, Zm00032ab348430, Zm00032ab353190, Zm00032ab355560, Zm00032ab355570, Zm00032ab357540, Zm00032ab363500, Zm00032ab364840, Zm00032ab366320, Zm00032ab370930, Zm00032ab370940, Zm00032ab397560, Zm00032ab397570, Zm00032ab399030, Zm00032ab400160, Zm00032ab400180, Zm00032ab400190, Zm00032ab403510, Zm00032ab405120, Zm00032ab407400, Zm00032ab407420, Zm00032ab410330, Zm00032ab411900, Zm00032ab416330, Zm00032ab420250, Zm00032ab429110, Zm00032ab430740, Zm00032ab435940, Zm00032ab435950, Zm00032ab435980, Zm00032ab436020, Zm00032ab436060, Zm00032ab436080, Zm00032ab436090, Zm00032ab436110, Zm00032ab436120, Zm00032ab436130, Zm00032ab441840, Zm00032ab445330, Zm00032ab450990

Genes (145): Zm00032ab001710, Zm00032ab004630, Zm00032ab010250, Zm00032ab010260, Zm00032ab010270, Zm00032ab010480, Zm00032ab018360, Zm00032ab018380, Zm00032ab018390, Zm00032ab018400, Zm00032ab021030, Zm00032ab022540, Zm00032ab024790, Zm00032ab026150, Zm00032ab037770, Zm00032ab044940, Zm00032ab044950, Zm00032ab049260, Zm00032ab060520, Zm00032ab060530, Zm00032ab060540, Zm00032ab070270, Zm00032ab070640, Zm00032ab078680, Zm00032ab078690, Zm00032ab078710, Zm00032ab078720, Zm00032ab083340, Zm00032ab085980, Zm00032ab092320, Zm00032ab099020, Zm00032ab105770, Zm00032ab113150, Zm00032ab113170, Zm00032ab113190, Zm00032ab114470, Zm00032ab114480, Zm00032ab121120, Zm00032ab131940, Zm00032ab132280, Zm00032ab133570, Zm00032ab133580, Zm00032ab133600, Zm00032ab134630, Zm00032ab134660, Zm00032ab142710, Zm00032ab144230, Zm00032ab144250, Zm00032ab155030, Zm00032ab161930, Zm00032ab173570, Zm00032ab186620, Zm00032ab201100, Zm00032ab201600, Zm00032ab201610, Zm00032ab212250, Zm00032ab214880, Zm00032ab215740, Zm00032ab221710, Zm00032ab230000, Zm00032ab231800, Zm00032ab232670, Zm00032ab233710, Zm00032ab233730, Zm00032ab233740, Zm00032ab233750, Zm00032ab233770, Zm00032ab246940, Zm00032ab246950, Zm00032ab247000, Zm00032ab247010, Zm00032ab248960, Zm00032ab259850, Zm00032ab262900, Zm00032ab269960, Zm00032ab275550, Zm00032ab288010, Zm00032ab292550, Zm00032ab292980, Zm00032ab294100, Zm00032ab294120, Zm00032ab303980, Zm00032ab304550, Zm00032ab304560, Zm00032ab310930, Zm00032ab310950, Zm00032ab310970, Zm00032ab310980, Zm00032ab318120, Zm00032ab330320, Zm00032ab330430, Zm00032ab336790, Zm00032ab340950, Zm00032ab343810, Zm00032ab343820, Zm00032ab343830, Zm00032ab343850, Zm00032ab343880, Zm00032ab343900, Zm00032ab345500, Zm00032ab345510, Zm00032ab345520, Zm00032ab345560, Zm00032ab347260, Zm00032ab348100, Zm00032ab348420, Zm00032ab348430, Zm00032ab353190, Zm00032ab355560, Zm00032ab355570, Zm00032ab357540, Zm00032ab363500, Zm00032ab364840, Zm00032ab366320, Zm00032ab370930, Zm00032ab370940, Zm00032ab397560, Zm00032ab397570, Zm00032ab399030, Zm00032ab400160, Zm00032ab400180, Zm00032ab400190, Zm00032ab403510, Zm00032ab405120, Zm00032ab407400, Zm00032ab407420, Zm00032ab410330, Zm00032ab411900, Zm00032ab416330, Zm00032ab420250, Zm00032ab429110, Zm00032ab430740, Zm00032ab435940, Zm00032ab435950, Zm00032ab435980, Zm00032ab436020, Zm00032ab436060, Zm00032ab436080, Zm00032ab436090, Zm00032ab436110, Zm00032ab436120, Zm00032ab436130, Zm00032ab441840, Zm00032ab445330, Zm00032ab450990

Identifier: PWY-7214
Pathway class: Phenylpropanoid Derivative Degradation; Reactive Oxygen Species Degradation
Linked pathways: baicalin -> baicalein metabolism
Expected taxonomic range: Viridiplantae
Expected taxonomic range: Viridiplantae
References: PMID 12232215, 2152793, 20870416, 8593473, 10858442, 9575222, 10473572, 2643477

Summary (from the reference record of this pathway):
The degradation of baicalein, a main flavone found in the genus Scutellaria, is part of a novel and rapid detoxification process of hydrogen peroxide generated in oxidative bursts. Oxidative bursts are caused by mechanical damage or pathogen attacks and constitute a first response in plant defense [PMID 12232215]. Reactive oxygen species (ROS) are known to inhibit spore germination of fungal pathogens and are generally recognized for lowering pathogen viability. However, if not maintained at a non-lethal level hydrogen peroxide may cause irreparable oxidative damage to its host. Except for the hypersensitive response, which causes the death of host cells and creates a barrier against pathogens [PMID 2152793], plants need to keep a low level of ROS through the enzymatic action of peroxidases and catalases [PMID 20870416]. The first step in the pathway is the deglucuronidation of baicalin to baicalein catalyzed by the baicalin β-D-glucuronidase (baicalinase) (see baicalein metabolism), [PMID 8593473], [PMID 10858442]. This reaction produces baicalein which is an potent antifungal and antiviral agent. In addition baicalein is, besides luteolin, also the only substrate for anionic cell-wall associated peroxidases which catalyze its oxidation to 6,7-dehydrobaicalein. Three baicalein specific peroxidases have been cloned and characterized to date [PMID 9575222] [PMID 10473572]. Peroxidase 1 is special in a sense that, upon stress, it not only acts as an enzyme but also as an structural protein that covalently cross-links with lignincellulose and in doing so reinforces the stability of the cell wall. In the presence of hydrogen peroxide peroxidase 1 becomes insoluble, hence, acts like defense-related structural proteins (extensins and proline-rich proteins) [PMID 2643477]. This reaction is catalyzed by peroxidase itself and efficiently consummates hydrogen peroxide. The other two baicalein specific peroxidases (peroxidase 2 and 3) remain soluble upon stress, hence act not as structural proteins but also efficiently detoxify hydrogen peroxide. The pathway is activated in a short time after exposure to stress. It was proposed that the constitutive presence of the peroxidases and the substrates, i.e. baicalein allow for such a rapid response as the peroxidases are not up-regulated under stress [PMID 10473572].
